Pathway: Autophagy - animal - Parasteatoda tepidariorum (common house spider)
KEGG pathway ptep04140
Organism: Parasteatoda tepidariorum (common house spider) (Eukaryotes > Animals > other Arthropods > Chelicerates)
Derived from the reference map by orthology, which does not show that the pathway is active here.
Class: Cellular Processes > Transport and catabolism

Autophagy (or macroautophagy) is a cellular catabolic pathway involving in protein degradation, organelle turnover, and non-selective breakdown of cytoplasmic components, which is evolutionarily conserved among eukaryotes and exquisitely regulated. This progress initiates with production of the autophagosome, a double-membrane intracellular structure of reticular origin that engulfs cytoplasmic contents and ultimately fuses with lysosomes for cargo degradation. Autophagy is regulated in response to extra- or intracellular stress and signals such as starvation, growth factor deprivation and ER stress. Constitutive level of autophagy plays an important role in cellular homeostasis and maintains quality control of essential cellular components.

[Interactions and regulation (reference wiring, genes placed by orthology)]
107444576 [INS] group (107444576 [INS], 107448965 [INS], 107448973 [INS], 107451234 [INS], 107455901 [INS]) activates 107438950 [IRS1]/107446916 [IRS1].
107444576 [INS] group indirectly activates Ras85D/107443955 [MRAS].
107438950 [IRS1]/107446916 [IRS1] activates Pi3K92E group (Pi3K92E, 107437416 [PIK3CA_B_D], 107439742 [PIK3R1_2_3], 107441029 [PIK3R1_2_3]).
Pi3K92E group activates Phosphatidylinositol-3,4,5-trisphosphate by phosphorylation.
Phosphatidylinositol-3,4,5-trisphosphate activates Pdk1.
Pdk1 activates Akt by phosphorylation.
Akt inhibits Tsc1 by phosphorylation.
Tsc1 inhibits Rheb.
Rheb activates the complex of raptor + mTor + Lst8.
The complex of raptor + mTor + Lst8 activates Tap42 and 107451200 [RPS6KB].
The complex of raptor + mTor + Lst8 inhibits Atg13 by phosphorylation.
107451200 [RPS6KB] indirectly inhibits 107438950 [IRS1]/107446916 [IRS1].
Tap42 activates mts.
Atg13 activates Atg9.
Atg13 binds Atg17 and Atg101.
Ras85D/107443955 [MRAS] indirectly activates Pdk1.
107437787 [PTEN] inhibits Phosphatidylinositol-3,4,5-trisphosphate by dephosphorylation.
107441316 [MAP2K1]/107443359 [MAP2K1] activates rl by phosphorylation.
rl activates Tsc1 by phosphorylation.
raptor binds mTor.
107440899 [C9ORF72] activates Rab8/Rab39.
Rab8/Rab39 binds GDP.
Rab8/Rab39 binds GTP.
Rab8/Rab39 activates 107438573 [SQSTM1].
Rab1 activates 107440899 [C9ORF72].
107440899 [C9ORF72] binds Atg13 and Atg17.
BNIP3 inhibits Rheb.
The complex of RagA-B + 107436943 [RRAGC_D] activates the complex of raptor + mTor + Lst8.
Lst8 binds mTor.
Atg2 binds Atg18a group (Atg18a, 107449329 [WIPI1_2], 107438097 [WDR45], 107438970 [WDR45]).
1-Phosphatidyl-1D-myo-inositol 3-phosphate activates Atg18a group.

[Genes]
107444576: insulin-like [K04526]
107448965: insulin-like [K04526]
107448973: bombyxin A-1 homolog [K04526]
107451234: bombyxin B-1 homolog [K04526]
107455901: insulin-like [K04526]
107438950: insulin receptor substrate 1 [K16172]
107446916: insulin receptor substrate 1 isoform X2 [K16172]
107437416: phosphatidylinositol 4,5-bisphosphate 3-kinase catalytic subunit alpha isoform [K00922; EC 2.7.1.153]
Pi3K92E (107454170): phosphatidylinositol 4,5-bisphosphate 3-kinase catalytic subunit delta isoform [K00922; EC 2.7.1.153]
107439742: phosphatidylinositol 3-kinase regulatory subunit alpha [K02649]
107441029: phosphatidylinositol 3-kinase regulatory subunit alpha isoform X1 [K02649]
Pdk1 (107438749): 3-phosphoinositide-dependent protein kinase 1 isoform X1 [K06276; EC 2.7.11.1]
Akt (107451835): RAC serine/threonine-protein kinase [K04456; EC 2.7.11.1]
107437787: phosphatidylinositol 3,4,5-trisphosphate 3-phosphatase and dual-specificity protein phosphatase PTEN [K01110; EC 3.1.3.16, 3.1.3.48, 3.1.3.67]
Ras85D (107448797): GTPase KRas [K07827]
107443955: ras-related protein M-Ras-like isoform X1 [K07831]
107441316: dual specificity mitogen-activated protein kinase kinase 1 isoform X1 [K04368; EC 2.7.12.2]
107443359: dual specificity mitogen-activated protein kinase kinase 1 [K04368; EC 2.7.12.2]
rl (107442143): mitogen-activated protein kinase 1 isoform X1 [K04371; EC 2.7.11.24]
Tsc1 (107448053): hamartin [K07206]
BNIP3 (107451014): BCL2/adenovirus E1B 19 kDa protein-interacting protein 3 [K15464]
Rheb (107455436): GTP-binding protein Rheb homolog [K07208]
raptor (107450389): regulatory-associated protein of mTOR isoform X1 [K07204]
mTor (107439010): serine/threonine-protein kinase mTOR [K07203; EC 2.7.11.1]
Lst8 (107450002): target of rapamycin complex subunit lst8 [K08266]
107451200: ribosomal protein S6 kinase beta-1 isoform X1 [K04688; EC 2.7.11.1]
Tap42 (107455434): immunoglobulin-binding protein 1b [K17606]
mts (107441025): serine/threonine-protein phosphatase 2A catalytic subunit beta isoform [K04382; EC 3.1.3.16]
Atg13 (107450556): autophagy-related protein 13 homolog [K08331]
Atg101 (107444463): autophagy-related protein 101 isoform X1 [K19730]
Atg17 (107444977): RB1-inducible coiled-coil protein 1 isoform X1 [K17589]
Atg2 (107446699): autophagy-related protein 2 homolog [K17906]
Atg18a (107441076): WD repeat domain phosphoinositide-interacting protein 2 isoform X1 [K17908]
107449329: WD repeat domain phosphoinositide-interacting protein 2 isoform X1 [K17908]
107438097: WD repeat domain phosphoinositide-interacting protein 3 [K22991]
107438970: WD repeat domain phosphoinositide-interacting protein 4 [K22991]
Atg9 (107445704): autophagy-related protein 9A isoform X1 [K17907]
107440899: guanine nucleotide exchange factor C9orf72 homolog isoform X1 [K23609]
Rab8 (107455249): ras-related protein Rab-8A [K07901]
Rab39 (107438126): ras-related protein Rab-39B isoform X1 [K07925]
107438573: sequestosome-1 [K14381]
IKKepsilon (107450450): serine/threonine-protein kinase TBK1 [K05410; EC 2.7.11.10]
Rab1 (107437508): ras-related protein Rab-1A [K07874]
RagA-B (107449326): ras-related GTP-binding protein [K16185]
107436943: ras-related GTP-binding protein [K16186]

[Compounds on the reference map, across all species]
GDP; GTP; Phosphatidylethanolamine; 1-Phosphatidyl-D-myo-inositol; 1-Phosphatidyl-1D-myo-inositol 3-phosphate; Phosphatidylinositol-3,4,5-trisphosphate

[Related pathways]
Protein processing in endoplasmic reticulum; Lysosome; mTOR signaling pathway
